Amino acid metabolism > degradation > threonine
Brassica rapa, MapMan bin assignment (PLAZA 5.0)

Identifier: 4.2.5
Parent bin: Amino acid metabolism > degradation
Child terms with annotated genes: Amino acid metabolism > degradation > threonine > threonine aldolase (4); Amino acid metabolism > degradation > threonine > threonine dehydratase (3)

Amino acid metabolism > degradation > threonine > threonine aldolase (4):
BraA05t23040Z, BraA08t35414Z, BraA06t23767Z, BraA09t41925Z

Amino acid metabolism > degradation > threonine > threonine dehydratase (3):
BraA01t04276Z, BraA03t12745Z, BraA05t22691Z
